Pathway: Gas6 - Axl signaling axis
Species: Heterocephalus glaber
Database: Rat Genome Database Pathway Ontology annotations
Description: Gas6, a vitamin K-dependent growth factor signals through the Axl subfamily of tyrosine kinase receptors. The Gas6-Axl axis appears to be involved in growth and survival of various cell types as well as in tissue remodeling and regeneration. Deregulation of the axis is involved in a number of conditions, particularly renal.
Identifier: PW:0000495
Parent terms: is a growth factor signaling pathway
Evidence codes: ISO sequence orthology

Genes annotated directly (2):
- Axl (AXL receptor tyrosine kinase): ISO PMID:16285961
- Gas6 (growth arrest specific 6): ISO PMID:16285961
